EMBL GEMs Caldanaerovirga acetigignens DSM 18802: Glycine, serine, alanine, and threonine metabolism
Organism: Caldanaerovirga acetigignens DSM 18802
3 reactions and 2 genes.
The model file names no subsystems; reactions are grouped by the subsystem or pathway that their identifiers have in BiGG, VMH, KEGG or MetaCyc, so a group may be only a fragment of its pathway.

1. HSDx, EC 1.1.1.3
   L-Homoserine + Nicotinamide adenine dinucleotide ⇌ L-Aspartate 4-semialdehyde + H+ + Nicotinamide adenine dinucleotide - reduced  (cytosol)
   Genes: WP_073254892.1

2. L-allo-Threonine Aldolase, EC 4.1.2.5
   L-Allo-threonine → Acetaldehyde + Glycine  (cytosol)
   Genes: WP_073257203.1

3. Threonine aldolase, EC 4.1.2.5
   L-Threonine → Acetaldehyde + Glycine  (cytosol)
   Genes: WP_073257203.1

Genes: WP_073254892.1, WP_073257203.1